# Enterobacter kobei 12379-yvys

Carbohydrate-active enzymes of this genome, by CAZy family (locus or protein name [GenBank protein]).
Taxonomy ID: 208224
Lineage: cellular organisms; Bacteria; Pseudomonadati; Pseudomonadota; Gammaproteobacteria; Enterobacterales; Enterobacteriaceae; Enterobacter; Enterobacter cloacae complex
Glycoside Hydrolases (GH) in 70 proteins; GlycosylTransferases (GT) in 42 proteins; Carbohydrate Esterases (CE) in 6 proteins; Auxiliary Activitys (AA) in 1 proteins; Carbohydrate-Binding Modules (CBM) in 14 proteins

GH1 (5): LCD50_00245 [UOY37226.1]; LCD50_17050 [UOY36275.1]; LCD50_17810 (BglA) [UOY36418.1]; LCD50_06705 [UOY38422.1]; LCD50_15855 [UOY36061.1]
GH2 (1): LCD50_04920 [UOY38102.1]
GH3 (3): LCD50_14545 (BglX) [UOY35818.1]; LCD50_08435 (NagZ) [UOY39278.1]; LCD50_09080 [UOY38871.1]
GH4 (3): LCD50_00100 [UOY37200.1]; LCD50_16160 [UOY36120.1]; LCD50_08860 [UOY38830.1]
GH5 (1): LCD50_02555 [UOY37654.1]
GH8 (2): LCD50_20700 (BcsZ) [UOY39369.1]; LCD50_20740 [UOY39370.1]
GH13 (7): LCD50_00715 [UOY37316.1]; LCD50_11660 [UOY35280.1]; LCD50_10950 (TreY) [UOY39220.1]; LCD50_20880 [UOY36984.1]; LCD50_10530 [UOY39142.1]; LCD50_02315 (TreC) [UOY37611.1]; LCD50_13305 (AmyA) [UOY35588.1]
GH18 (1): LCD50_08700 [UOY38798.1]
GH18+CBM5+CBM5 (1): LCD50_07065 [UOY38491.1]
GH19+CBM73 (1): LCD50_07075 [UOY38493.1]
GH20 (1): LCD50_02335 [UOY37614.1]
GH23 (5): LCD50_03095 (SltY) [UOY37754.1]; LCD50_07070 (IagB) [UOY38492.1]; LCD50_12550 (EmtA) [UOY35447.1]; LCD50_16295 (MltF) [UOY36147.1]; LCD50_18160 (MltC) [UOY39350.1]
GH23+CBM50+CBM50 (1): LCD50_04195 (MltD) [UOY37961.1]
GH24 (3): LCD50_20635 (fragment) [UOY36945.1]; LCD50_03705 [UOY37871.1]; LCD50_13485 [UOY35623.1]
GH31 (3): LCD50_06730 [UOY38427.1]; LCD50_00375 (YicI) [UOY37249.1]; LCD50_21655 [UOY37119.1]
GH32 (2): LCD50_14435 [UOY35797.1]; LCD50_11030 [UOY35159.1]
GH36 (1): LCD50_21515 [UOY37093.1]
GH37 (2): LCD50_12530 [UOY35443.1]; LCD50_20620 [UOY36942.1]
GH38 (2): LCD50_02295 [UOY37607.1]; LCD50_06245 (MngB) [UOY38339.1]
GH43 (1): LCD50_03635 [UOY37857.1]
GH43+CBM91 (1): LCD50_02415 [UOY37628.1]
GH65 (1): LCD50_11625 [UOY35273.1]
GH73 (2): LCD50_00720 [UOY37317.1]; LCD50_08270 (FlgJ) [UOY38716.1]
GH77 (1): LCD50_20415 (MalQ) [UOY36904.1]
GH88 (1): LCD50_07770 [UOY39273.1]
GH102 (1): LCD50_17445 (MltA) [UOY36351.1]
GH103 (1): LCD50_16970 (MltB) [UOY36259.1]
GH105 (1): LCD50_12975 [UOY39310.1]
GH127 (1): LCD50_00695 [UOY37312.1]
GH130 (1): LCD50_20875 [UOY36983.1]
GH154 (1): LCD50_07760 [UOY38623.1]
GH186 (2): LCD50_08115 (MdoG) [UOY38686.1]; LCD50_10595 [UOY39154.1]
GHnc (4): LCD50_23685 [UOY39650.1]; LCD50_22780 [UOY39425.1]; LCD50_00130 [UOY37205.1]; LCD50_08385 (YceG) [UOY38738.1]
GT2 (11): LCD50_13325 [UOY35592.1]; LCD50_08120 (MdoH) [UOY38687.1]; LCD50_20540 (ArnC) [UOY39366.1]; LCD50_14285 (WcaE) [UOY35768.1]; LCD50_14305 (WcaA) [UOY35772.1]; LCD50_18260 (PgaC) [UOY36501.1]; LCD50_20710 (BcsA) [UOY36958.1]; LCD50_05250 [UOY38163.1]; LCD50_00485 [UOY37270.1]; LCD50_00525 [UOY37278.1]; LCD50_00495 [UOY37272.1]
GT4 (8): LCD50_00500 [UOY37273.1]; LCD50_00565 [UOY37286.1]; LCD50_14200 [UOY35752.1]; LCD50_14195 [UOY35751.1]; LCD50_14260 (WcaI) [UOY35763.1]; LCD50_14230 (WcaL) [UOY35757.1]; LCD50_00505 [UOY37274.1]; LCD50_14180 [UOY35748.1]
GT5 (1): LCD50_20455 (GlgA) [UOY36912.1]
GT9 (3): LCD50_00510 (RfaQ) [UOY37275.1]; LCD50_00535 (RfaC) [UOY37280.1]; LCD50_00540 (RfaF) [UOY37281.1]
GT19 (1): LCD50_04045 (LpxB) [UOY37937.1]
GT20 (1): LCD50_13115 (OtsA) [UOY35554.1]
GT26 (1): LCD50_21070 (RffM) [UOY37014.1]
GT28 (1): LCD50_03535 (MurG) [UOY37837.1]
GT30 (1): LCD50_00490 (WaaA) [UOY37271.1]
GT35 (2): LCD50_20450 (GlgP) [UOY36911.1]; LCD50_20420 (MalP) [UOY36905.1]
GT51 (4): LCD50_19260 (MtgA) [UOY36687.1]; LCD50_16145 (PbpC) [UOY36117.1]; LCD50_03865 (MrcB) [UOY37901.1]; LCD50_20320 (MrcA) [UOY36885.1]
GT56 (1): LCD50_21080 [UOY37016.1]
GT83 (1): LCD50_20525 (ArnT) [UOY36925.1]
GT119 (2): LCD50_03530 (FtsW) [UOY37836.1]; LCD50_05900 (MrdB) [UOY38282.1]
GT120 (1): LCD50_21075 (WzyE) [UOY37015.1]
GT121 (1): LCD50_00520 [UOY37277.1]
GTnc (2): LCD50_14185 [UOY35749.1]; LCD50_14295 (WcaC) [UOY35770.1]
CE4 (1): LCD50_07825 (PuuE) [UOY39274.1]
CE4+GH153 (1): LCD50_18255 (PgaB) [UOY36500.1]
CE8 (1): LCD50_06420 [UOY38367.1]
CE9 (1): LCD50_06050 (NagA) [UOY38304.1]
CE11 (1): LCD50_03565 (LpxC) [UOY37843.1]
CEnc (1): LCD50_08865 (ChbG) [UOY38831.1]
AA10+CBM73 (1): LCD50_02340 (GbpA) [UOY37615.1]
CBM34+GH13 (1): LCD50_04600 (MalZ) [UOY38039.1]
CBM48+GH13 (4): LCD50_20470 (GlgB) [UOY36915.1]; LCD50_20465 (GlgX) [UOY36914.1]; LCD50_10955 (TreZ) [UOY39221.1]; LCD50_10945 (GlgX) [UOY39219.1]
CBM50 (4): LCD50_17205 (NlpD) [UOY36304.1]; LCD50_18415 (LysM) [UOY36531.1]; LCD50_12880 (MepM) [UOY35510.1]; LCD50_17745 [UOY36406.1]